Tryptophan metabolism in unclassified Clostridiales 1 (metagenomic species pangenome msp_1146)
Subsystem of Gut microbiome atlas model msp_1146, a genome-scale metabolic model of unclassified Clostridiales 1 (metagenomic species pangenome msp_1146). It holds 4 reactions.
The model file names no subsystems; reactions are grouped by the subsystem or pathway that their identifiers have in BiGG, VMH, KEGG or MetaCyc, so a group may be only a fragment of its pathway.

reaction | equation | compartment | EC | gene rule | PMID
N-Formylanthranilate amidohydrolase | H2O + Formylanthranilate <-> Formate + H+ + Anthranilate | cytosol | 3.5.1.9 | - | -
N-Formyl-L-kynurenine amidohydrolase | H2O + N-Formylkynurenine <-> Formate + H+ + L-Kynurenine | cytosol | 3.5.1.9 | - | -
Aryl-formylamine amidohydrolase | H2O + 5-Hydroxy-N-formylkynurenine <-> Formate + H+ + 5-Hydroxykynurenine | cytosol | 3.5.1.9 | - | -
Indole-3-acetamide amidohydrolase | H2O + Indole-3-acetamide -> NH3 + Indoleacetate | cytosol | 3.5.1.4 | - | -